MapMan bin: Coenzyme metabolism > phylloquinone biosynthesis > 2-succinylbenzoate:CoA ligase (MenE)
Species: Setaria italica
Database: MapMan bin assignment (PLAZA 5.0)
Identifier: 7.14.4
Parent bin: Coenzyme metabolism > phylloquinone biosynthesis

Genes assigned to this bin (1):
- Seita.6G075200
